Pathway: Riboflavin metabolism - Aliarcobacter skirrowii
KEGG pathway ask00740
Organism: Aliarcobacter skirrowii (Prokaryotes > Bacteria > Campylobacterota > Aliarcobacter)
Genes are placed on KEGG's reference pathway by orthology. The organism may not use every step.
Class: Metabolism > Metabolism of cofactors and vitamins

Riboflavin biosynthesis, plants and bacteria, GTP => riboflavin/FMN/FAD (module M00125, partly present):
1. GTP => 2,5-Diamino-6-(5-phospho-D-ribosylamino)pyrimidin-4(3H)-one. GTP + 4 H2O <=> Formate + 2,5-Diamino-6-(5-phospho-D-ribosylamino)pyrimidin-4(3H)-one + 2 Orthophosphate (R00425, EC 3.5.4.25). Catalysed by GTP cyclohydrolase II: ribA (EI285_05305); 3,4-dihydroxy 2-butanone 4-phosphate synthase / GTP cyclohydrolase II: EI285_04835.
2. 2,5-Diamino-6-(5-phospho-D-ribosylamino)pyrimidin-4(3H)-one => 5-Amino-6-(5'-phosphoribosylamino)uracil. 2,5-Diamino-6-(5-phospho-D-ribosylamino)pyrimidin-4(3H)-one + H2O <=> 5-Amino-6-(5'-phosphoribosylamino)uracil + Ammonia (R03459, EC 3.5.4.26). Catalysed by diaminohydroxyphosphoribosylaminopyrimidine deaminase / 5-amino-6-(5-phosphoribosylamino)uracil reductase: ribD (EI285_01315).
3. 5-Amino-6-(5'-phosphoribosylamino)uracil => 5-Amino-6-(5'-phospho-D-ribitylamino)uracil. 5-Amino-6-(5'-phospho-D-ribitylamino)uracil + NADP+ <=> 5-Amino-6-(5'-phosphoribosylamino)uracil + NADPH + H+ (R03458, EC 1.1.1.193). Catalysed by diaminohydroxyphosphoribosylaminopyrimidine deaminase / 5-amino-6-(5-phosphoribosylamino)uracil reductase: ribD.
4. 5-Amino-6-(5'-phospho-D-ribitylamino)uracil => 5-Amino-6-(1-D-ribitylamino)uracil. Reaction R07280. No gene is listed for this step.
5. New starting compound: D-Ribulose 5-phosphate => L-3,4-Dihydroxybutan-2-one 4-phosphate. D-Ribulose 5-phosphate <=> L-3,4-Dihydroxybutan-2-one 4-phosphate + Formate (R07281, EC 4.1.99.12). Catalysed by 3,4-dihydroxy 2-butanone 4-phosphate synthase / GTP cyclohydrolase II: EI285_04835.
6. 5-Amino-6-(1-D-ribitylamino)uracil + L-3,4-Dihydroxybutan-2-one 4-phosphate => 6,7-Dimethyl-8-(D-ribityl)lumazine. 5-Amino-6-(1-D-ribitylamino)uracil + L-3,4-Dihydroxybutan-2-one 4-phosphate <=> 6,7-Dimethyl-8-(D-ribityl)lumazine + 2 H2O + Orthophosphate (R04457, EC 2.5.1.78). Catalysed by 6,7-dimethyl-8-ribityllumazine synthase: EI285_03970.
7. 6,7-Dimethyl-8-(D-ribityl)lumazine => Riboflavin. 2 6,7-Dimethyl-8-(D-ribityl)lumazine <=> Riboflavin + 5-Amino-6-(1-D-ribitylamino)uracil (R00066, EC 2.5.1.9). Catalysed by riboflavin synthase: ribE (EI285_09320).
8. Riboflavin => FMN. ATP + Riboflavin <=> ADP + FMN (R00549, EC 2.7.1.26). Catalysed by riboflavin kinase / FMN adenylyltransferase: EI285_04045.
9. FMN => FAD. ATP + FMN <=> Diphosphate + FAD (R00161, EC 2.7.7.2). Catalysed by riboflavin kinase / FMN adenylyltransferase: EI285_04045.

Further reactions:
  Dimethylallyl phosphate + Reduced FMN => Prenylated FMNH2. Dimethylallyl phosphate + Reduced FMN <=> Prenylated FMNH2 + Orthophosphate (R11225, EC 2.5.1.129). Catalysed by flavin prenyltransferase: EI285_02990.
  Prenol => Dimethylallyl phosphate. Prenol + ATP <=> Dimethylallyl phosphate + ADP (R12897, EC 2.7.1.-). Catalysed by hydroxyethylthiazole kinase: EI285_00405.
